# Protein modification > glycosylation > N-linked glycosylation > oligosaccharyl transferase (OST) complex

Organism: Glycine max
Source: MapMan bin assignment (PLAZA 5.0)

Protein modification > glycosylation > N-linked glycosylation > oligosaccharyl transferase (OST) complex > component OST1 (4):
LOC100817179, LOC100817203, LOC100796192, LOC100814638

Protein modification > glycosylation > N-linked glycosylation > oligosaccharyl transferase (OST) complex > component OST2 (2):
- DAD1 (dolichyl-diphosphooligosaccharide--protein glycosyltransferase subunit DAD1)
- LOC100306016 (oligosaccharyl transferase subunit DAD1-like protein)

Protein modification > glycosylation > N-linked glycosylation > oligosaccharyl transferase (OST) complex > component OST3/6 (2):
- LOC100789480 (probable dolichyl-diphosphooligosaccharide--protein glycosyltransferase subunit 3B)
- LOC100793228 (oligosaccharide transmembrane transporter)

Protein modification > glycosylation > N-linked glycosylation > oligosaccharyl transferase (OST) complex > component OST4 (4):
LOC100798116, LOC100815074, LOC102660017, LOC102660718

Protein modification > glycosylation > N-linked glycosylation > oligosaccharyl transferase (OST) complex > component DGL1 (2):
- LOC100803270 (dolichyl-diphosphooligosaccharide--protein glycosyltransferase 48 kDa subunit)
- LOC100806848 (dolichyl-diphosphooligosaccharide--protein glycosyltransferase 48 kDa subunit)

Protein modification > glycosylation > N-linked glycosylation > oligosaccharyl transferase (OST) complex > component HAP6 (3):
- LOC100780415 (dolichyl-diphosphooligosaccharide--protein glycosyltransferase subunit 2)
- LOC100806815 (dolichyl-diphosphooligosaccharide--protein glycosyltransferase subunit 2)
- LOC100814831 (dolichyl-diphosphooligosaccharide--protein glycosyltransferase subunit 2)

Protein modification > glycosylation > N-linked glycosylation > oligosaccharyl transferase (OST) complex > component STT3 (4):
LOC100780916, LOC100782502, LOC100805873, LOC100816018

Identifier: 18.1.1.5
Parent bin: Protein modification > glycosylation > N-linked glycosylation
Child terms with annotated genes: Protein modification > glycosylation > N-linked glycosylation > oligosaccharyl transferase (OST) complex > component OST1 (4); Protein modification > glycosylation > N-linked glycosylation > oligosaccharyl transferase (OST) complex > component OST2 (2); Protein modification > glycosylation > N-linked glycosylation > oligosaccharyl transferase (OST) complex > component OST3/6 (2); Protein modification > glycosylation > N-linked glycosylation > oligosaccharyl transferase (OST) complex > component OST4 (4); Protein modification > glycosylation > N-linked glycosylation > oligosaccharyl transferase (OST) complex > component DGL1 (2); Protein modification > glycosylation > N-linked glycosylation > oligosaccharyl transferase (OST) complex > component HAP6 (3); Protein modification > glycosylation > N-linked glycosylation > oligosaccharyl transferase (OST) complex > component STT3 (4)
